Gut microbiome atlas model msp_0095: Amino sugar and nucleotide sugar metabolism
Organism: unclassified Ruminococcaceae (metagenomic species pangenome msp_0095)
15 reactions.
The model file names no subsystems; reactions are grouped by the subsystem or pathway that their identifiers have in BiGG, VMH, KEGG or MetaCyc, so a group may be only a fragment of its pathway.

- H2O + Chitobiose => 2 N-Acetyl-D-glucosamine in the cytosol. Hexosaminidase (EC 3.2.1.52), no gene assigned.
- Neu5Ac <=> Pyruvate + N-Acetyl-D-mannosamine in the cytosol. N-Acetylneuraminate pyruvate-lyase (EC 4.1.3.3), no gene assigned.
- H2O + N-Acetyl-D-glucosamine 6-phosphate => Acetate + D-Glucosamine phosphate in the cytosol. N-Acetyl-D-glucosamine-6-phosphate amidohydrolase (EC 3.5.1.25), no gene assigned.
- H2O + D-Glucosamine phosphate <=> NH3 + D-fructose-6-phosphate in the cytosol. D-Glucosamine-6-phosphate ketol-isomerase(deaminating) (EC 3.5.99.6), no gene assigned.
- D-Glucosamine1-phosphate <=> D-Glucosamine phosphate in the cytosol. D-Glucosamine 1-phosphate 1,6-phosphomutase (EC 5.4.2.10, 5.4.2.2), no gene assigned.
- N-Acetyl-D-glucosamine 6-phosphate <=> N-Acetylmannosamine 6-phosphate in the cytosol. N-Acetyl-D-glucosamine 6-phosphate 2-epimerase (EC 5.1.3.9), no gene assigned.
- CDP-glucose => H2O + CDP-4-dehydro-6-deoxy-D-glucose in the cytosol. CDPglucose 4,6-hydro-lyase (EC 4.2.1.45), no gene assigned.
- H2O + 2 NAD + UDP-N-acetyl-D-mannosamine => 2 NADH + 3 H+ + UDP-N-acetyl-D-mannosaminouronate in the cytosol. UDP-N-acetyl-D-mannosamine:NAD+ 1-oxidoreductase (EC 1.1.1.-), no gene assigned.
- Acetyl-CoA + D-Glucosamine1-phosphate => CoA + H+ + N-Acetyl-D-glucosamine1-phosphate in the cytosol. Acetyl-CoA:D-glucosamine-1-phosphate N-acetyltransferase (EC 2.3.1.157, 2.3.1.4), no gene assigned.
- UTP + N-Acetyl-D-glucosamine1-phosphate <=> PPi + UDP-N-acetylglucosamine in the cytosol. UTP:N-acetyl-alpha-D-glucosamine-1-phosphate uridylyltransferase (EC 2.7.7.23), no gene assigned.
- UDP-N-acetylglucosamine + Phosphoenolpyruvate <=> Phosphate + H+ + UDP-N-acetylglucosamine enolpyruvate in the cytosol. Phosphoenolpyruvate:UDP-N-acetyl-D-glucosamine (EC 2.5.1.7), no gene assigned.
- NADH + H+ + UDP-N-acetylglucosamine enolpyruvate => NAD + UDP-MurNAc in the cytosol. UDP-N-acetylmuramate:NADP+ oxidoreductase (EC 1.1.1.158), no gene assigned.
- NADPH + H+ + UDP-N-acetylglucosamine enolpyruvate => NADP + UDP-MurNAc in the cytosol. UDP-N-acetylmuramate:NADP+ oxidoreductase (EC 1.1.1.158), no gene assigned.
- 2-Oxoglutarate + UDP-L-Ara4N => L-Glutamate + UDP-L-Ara4O in the cytosol. rxn07474 (EC 2.6.1.-), no gene assigned.
- N-Acetylmuramate + Protein N-pros-phosphohistidine <=> Protein histidine + MurNAc 6-phosphate in the cytosol. Protein-N(pai)-phosphohistidine:sugar N(pai)-phosphotransferase (EC 2.7.1.69), no gene assigned.